Organism: Spirodela polyrhiza
Source: MapMan bin assignment (PLAZA 5.0)

Genes assigned to this bin (1):
- Spipo9G0002700

MapMan bin: Amino acid metabolism > degradation > threonine > threonine dehydratase
Identifier: 4.2.5.2
Parent bin: Amino acid metabolism > degradation > threonine
